Organism: Pseudogulbenkiania subflava DSM 22618. Proteins placed by automatic annotation (unreviewed entries).

Sub-pathway: isocitrate from oxaloacetate
Step 1 of 2: citrate synthase (unknown stereospecificity) (EC 2.3.3.16); citrate (Si)-synthase (EC 2.3.3.1). Genes: SAMN02745746_01580 (A0A1Y6BQ71)
  oxaloacetate + acetyl-CoA + H2O = citrate + CoA + H(+) [RHEA:16845]
Step 1 of 2: citrate synthase (unknown stereospecificity) (EC 2.3.3.16); citrate (Si)-synthase (EC 2.3.3.1); 2-methylcitrate synthase (EC 2.3.3.5). Genes: SAMN02745746_01710 (A0A1Y6BLB6)
  oxaloacetate + acetyl-CoA + H2O = citrate + CoA + H(+) [RHEA:16845]
  propanoyl-CoA + oxaloacetate + H2O = (2S,3S)-2-methylcitrate + CoA + H(+) [RHEA:23780]
Step 2 of 2: aconitate hydratase (EC 4.2.1.3). Genes: SAMN02745746_01285 (A0A1Y6BGJ4)
  citrate = D-threo-isocitrate [RHEA:10336]
Step 2 of 2: aconitate hydratase (EC 4.2.1.3); 2-methylisocitrate dehydratase (EC 4.2.1.99). Genes: SAMN02745746_01287 (A0A1Y6BI02)
  citrate = D-threo-isocitrate [RHEA:10336]
  (2S,3R)-3-hydroxybutane-1,2,3-tricarboxylate = 2-methyl-cis-aconitate + H2O [RHEA:17941]

Sub-pathway: succinate from succinyl-CoA (ligase route)
Step 1 of 1: succinate--CoA ligase (ADP-forming) (EC 6.2.1.5); succinate--CoA ligase (GDP-forming) (EC 6.2.1.4). Genes: sucD (SAMN02745746_01575, A0A1Y6BKH9), sucC (SAMN02745746_01576, A0A1Y6BL20)
  succinate + ATP + CoA = succinyl-CoA + ADP + phosphate [RHEA:17661]
  GTP + succinate + CoA = succinyl-CoA + GDP + phosphate [RHEA:22120]

Sub-pathway: fumarate from succinate (eukaryal route)
Step 1 of 1: succinate dehydrogenase (EC 1.3.5.1). Genes: SAMN02745746_01583 (A0A1Y6BQ54)
  a quinone + succinate = fumarate + a quinol [RHEA:40523]

Sub-pathway: (S)-malate from fumarate
Step 1 of 1: fumarate hydratase (EC 4.2.1.2). Genes: fumC (SAMN02745746_00599, A0A1Y6BDM7)
  (S)-malate = fumarate + H2O [RHEA:12460]

Not placed at a step:
Other members. Genes: SAMN02745746_01584 (A0A1Y6BS23)

Pathway: tricarboxylic acid cycle (carbohydrate metabolism) in Pseudogulbenkiania subflava DSM 22618.
